Organism: Glycine max
Source: MapMan bin assignment (PLAZA 5.0)

Genes assigned to this bin (2):
- LOC100786818 (probable U3 small nucleolar RNA-associated protein 7)
- LOC100802940 (probable U3 small nucleolar RNA-associated protein 7)

MapMan bin: Protein biosynthesis > ribosome biogenesis > small ribosomal subunit (SSU) > SSU processome > pre-40S ribosomal subunit nuclear assembly > assembly factor (UTP7)
Identifier: 17.1.3.2.1.10
Parent bin: Protein biosynthesis > ribosome biogenesis > small ribosomal subunit (SSU) > SSU processome > pre-40S ribosomal subunit nuclear assembly
